Organism: Zea mays
Source: MapMan bin assignment (PLAZA 5.0)

Component MCM2 (1):
- LOC100501077 (uncharacterized LOC100501077)

Component MCM3 (2):
LOC100193296, LOC542738

Component MCM4 (2):
LOC100281587, LOC100383139

Component MCM5 (1):
- LOC100216891 (DNA replication licensing factor MCM5)

Component MCM6 (2):
LOC100279753, LOC542206

Component MCM7 (2):
- LOC542504 (replication licensing factor MCM7 homologue)
- LOC100273978 (uncharacterized LOC100273978)

Associated component ETG1 (1):
- LOC100279308 (Mini-chromosome maintenance complex-binding protein)

Associated component BICE1 (1):
LOC100276597

MapMan bin: Cell cycle organisation > DNA replication > preinitiation > MCM replicative DNA helicase complex
Identifier: 13.2.1.2
Parent bin: Cell cycle organisation > DNA replication > preinitiation
Child terms with annotated genes: Cell cycle organisation > DNA replication > preinitiation > MCM replicative DNA helicase complex > component MCM2 (1); Cell cycle organisation > DNA replication > preinitiation > MCM replicative DNA helicase complex > component MCM3 (2); Cell cycle organisation > DNA replication > preinitiation > MCM replicative DNA helicase complex > component MCM4 (2); Cell cycle organisation > DNA replication > preinitiation > MCM replicative DNA helicase complex > component MCM5 (1); Cell cycle organisation > DNA replication > preinitiation > MCM replicative DNA helicase complex > component MCM6 (2); Cell cycle organisation > DNA replication > preinitiation > MCM replicative DNA helicase complex > component MCM7 (2); Cell cycle organisation > DNA replication > preinitiation > MCM replicative DNA helicase complex > associated component ETG1 (1); Cell cycle organisation > DNA replication > preinitiation > MCM replicative DNA helicase complex > associated component BICE1 (1)
